Teichoic acid biosynthesis in Secundilactobacillus odoratitofui DSM 19909 = JCM 15043

Class: Cell wall biogenesis. Proteins placed by automatic annotation (unreviewed entries).

Member: N-acetylglucosaminyldiphosphoundecaprenol N-acetyl-beta-D-mannosaminyltransferase (EC 2.4.1.187). Genes: FD04_GL000100 (A0A0R1LX47)
  UDP-N-acetyl-alpha-D-mannosamine + N-acetyl-alpha-D-glucosaminyl-di-trans,octa-cis-undecaprenyl diphosphate = N-acetyl-beta-D-mannosaminyl-(1->4)-N-acetyl-alpha-D-glucosaminyl di-trans,octa-cis-undecaprenyl diphosphate + UDP + H(+) [RHEA:16053]
